Carbon fixation in photosynthetic organisms - Reichenbachiella carrageenanivorans
KEGG pathway rcg00710
Organism: Reichenbachiella carrageenanivorans (Prokaryotes > Bacteria > Bacteroidota > Reichenbachiella)
Genes are placed on KEGG's reference pathway by orthology. The organism may not use every step.
Class: Metabolism > Energy metabolism

## CAM (Crassulacean acid metabolism), dark (module M00168, complete in this genome)
(1) Phosphoenolpyruvate + CO2 => Oxaloacetate. Orthophosphate + Oxaloacetate <=> H2O + Phosphoenolpyruvate + CO2 (R00345, EC 4.1.1.31). Catalysed by phosphoenolpyruvate carboxylase: N7E81_12815.
(2) Oxaloacetate => (S)-Malate. (S)-Malate + NAD+ <=> Oxaloacetate + NADH + H+ (R00342, EC 1.1.1.37). Catalysed by malate dehydrogenase: N7E81_18030.

## CAM (Crassulacean acid metabolism), light (module M00169, complete in this genome)
(1) (S)-Malate <=> Pyruvate + CO2. (S)-Malate + NADP+ <=> Pyruvate + CO2 + NADPH + H+ (R00216, EC 1.1.1.40). Catalysed by malate dehydrogenase (oxaloacetate-decarboxylating)(NADP+): N7E81_05115.
(2) Pyruvate => Phosphoenolpyruvate. ATP + Pyruvate + Orthophosphate <=> AMP + Phosphoenolpyruvate + Diphosphate (R00206, EC 2.7.9.1). Catalysed by pyruvate, orthophosphate dikinase: ppdK (N7E81_01790).

## Reductive pentose phosphate cycle (Calvin cycle) (module M00165, partly present)
(1) CO2 + D-Ribulose 1,5-bisphosphate => 3-Phospho-D-glycerate. Reaction R00024. No gene is listed for this step.
(2) 3-Phospho-D-glycerate => 3-Phospho-D-glyceroyl phosphate. ATP + 3-Phospho-D-glycerate <=> ADP + 3-Phospho-D-glyceroyl phosphate (R01512, EC 2.7.2.3). Catalysed by phosphoglycerate kinase: N7E81_16645.
(3) 3-Phospho-D-glyceroyl phosphate => D-Glyceraldehyde 3-phosphate. D-Glyceraldehyde 3-phosphate + Orthophosphate + NAD+ <=> 3-Phospho-D-glyceroyl phosphate + NADH + H+ (R01061, EC 1.2.1.12). Catalysed by glyceraldehyde 3-phosphate dehydrogenase (phosphorylating): gap (N7E81_03140).
(4) D-Glyceraldehyde 3-phosphate <=> Glycerone phosphate (R01015, EC 5.3.1.1). Catalysed by triosephosphate isomerase (TIM): tpiA (N7E81_05525).
(5) D-Glyceraldehyde 3-phosphate + Glycerone phosphate => D-Fructose 1,6-bisphosphate. D-Fructose 1,6-bisphosphate <=> Glycerone phosphate + D-Glyceraldehyde 3-phosphate (R01068, EC 4.1.2.13). Catalysed by fructose-bisphosphate aldolase, class II: fbaA (N7E81_18145).
(6) D-Fructose 1,6-bisphosphate => D-Fructose 6-phosphate. D-Fructose 1,6-bisphosphate + H2O <=> D-Fructose 6-phosphate + Orthophosphate (R00762, EC 3.1.3.11). Catalysed by fructose-1,6-bisphosphatase II: glpX (N7E81_08120); fructose-1,6-bisphosphatase I: fbp (N7E81_02810).
(7) D-Fructose 6-phosphate + D-Glyceraldehyde 3-phosphate <=> D-Erythrose 4-phosphate + D-Xylulose 5-phosphate (R01067, EC 2.2.1.1). Catalysed by transketolase: N7E81_12415, N7E81_12420.
(8) D-Erythrose 4-phosphate + Glycerone phosphate => Sedoheptulose 1,7-bisphosphate. Sedoheptulose 1,7-bisphosphate <=> Glycerone phosphate + D-Erythrose 4-phosphate (R01829, EC 4.1.2.13). Catalysed by fructose-bisphosphate aldolase, class II: fbaA.
(9) From the product of step 7: D-Erythrose 4-phosphate + D-Fructose 6-phosphate => Sedoheptulose 7-phosphate + D-Glyceraldehyde 3-phosphate. Sedoheptulose 7-phosphate + D-Glyceraldehyde 3-phosphate <=> D-Erythrose 4-phosphate + D-Fructose 6-phosphate (R08575, EC 2.2.1.2). Catalysed by transaldolase: fsa (N7E81_11580).
(10) From the product of step 8: Sedoheptulose 1,7-bisphosphate => Sedoheptulose 7-phosphate. Reaction R01845. No gene is listed for this step.
(11) Sedoheptulose 7-phosphate + D-Glyceraldehyde 3-phosphate <=> D-Ribose 5-phosphate + D-Xylulose 5-phosphate (R01641, EC 2.2.1.1). Catalysed by transketolase: N7E81_12415, N7E81_12420.
(12) D-Ribose 5-phosphate <=> D-Ribulose 5-phosphate (R01056, EC 5.3.1.6). Catalysed by ribose 5-phosphate isomerase B: rpiB (N7E81_06745).
(13) From the product of step 11: D-Xylulose 5-phosphate => D-Ribulose 5-phosphate. D-Ribulose 5-phosphate <=> D-Xylulose 5-phosphate (R01529, EC 5.1.3.1). Catalysed by ribulose-phosphate 3-epimerase: rpe (N7E81_17800).
(14) D-Ribulose 5-phosphate => D-Ribulose 1,5-bisphosphate. Reaction R01523. No gene is listed for this step.

## Further reactions
  Oxaloacetate => Phosphoenolpyruvate. ATP + Oxaloacetate <=> ADP + Phosphoenolpyruvate + CO2 (R00341, EC 4.1.1.49). Catalysed by phosphoenolpyruvate carboxykinase (ATP): pckA (N7E81_18380).

## Modules complete in this genome
  CAM (Crassulacean acid metabolism), dark (M00168)
  CAM (Crassulacean acid metabolism), light (M00169)
